Organism: Salisediminibacterium halotolerans. Proteins placed by automatic annotation (unreviewed entries).

Other members. Genes: efp (SAMN05444126_101205, A0A1H9PGQ6)

Pathway: polypeptide chain elongation (protein biosynthesis) in Salisediminibacterium halotolerans.
